UMP biosynthesis via de novo pathway in Blautia segnis

Class: Pyrimidine metabolism. Proteins placed by automatic annotation (unreviewed entries).

Sub-pathway: (S)-dihydroorotate from bicarbonate
Step 1 of 3: carbamoyl-phosphate synthase (glutamine-hydrolyzing) (EC 6.3.5.5); glutaminase (EC 3.5.1.2). Genes: carA (H8S54_17910, A0A8I0ADX6)
  hydrogencarbonate + L-glutamine + 2 ATP + H2O = carbamoyl phosphate + L-glutamate + 2 ADP + phosphate + 2 H(+) [RHEA:18633]
  L-glutamine + H2O = L-glutamate + NH4(+) [RHEA:15889]
Step 1 of 3: carbamoyl-phosphate synthase (glutamine-hydrolyzing) (EC 6.3.5.5); carbamoyl-phosphate synthase (ammonia) (EC 6.3.4.16). Genes: carB (H8S54_17915, A0A8I0AFR9)
  hydrogencarbonate + L-glutamine + 2 ATP + H2O = carbamoyl phosphate + L-glutamate + 2 ADP + phosphate + 2 H(+) [RHEA:18633]
  hydrogencarbonate + NH4(+) + 2 ATP = carbamoyl phosphate + 2 ADP + phosphate + 2 H(+) [RHEA:18029]
Step 2 of 3: aspartate carbamoyltransferase (EC 2.1.3.2). Genes: pyrB (H8S54_16670, A0A8I0AFB0), pyrB (H8S54_00440, A0A8I0DPN9)
  carbamoyl phosphate + L-aspartate = N-carbamoyl-L-aspartate + phosphate + H(+) [RHEA:20013]
Step 3 of 3: dihydroorotase (EC 3.5.2.3). Genes: pyrC (H8S54_11545, A0A8I0AAP2)
  (S)-dihydroorotate + H2O = N-carbamoyl-L-aspartate + H(+) [RHEA:24296]

Sub-pathway: orotate from (S)-dihydroorotate (NAD(+) route)
Step 1 of 1: dihydroorotate dehydrogenase (NAD(+)) (EC 1.3.1.14). Genes: pyrD (H8S54_11530, A0A8I0DRM7)
  (S)-dihydroorotate + NAD(+) = orotate + NADH + H(+) [RHEA:13513]
  (S)-dihydroorotate + A = orotate + AH2 [RHEA:18073]

Sub-pathway: UMP from orotate
Step 1 of 2: orotate phosphoribosyltransferase (EC 2.4.2.10). Genes: pyrE (H8S54_11525, A0A8I0DRD8)
  orotidine 5'-phosphate + diphosphate = orotate + 5-phospho-alpha-D-ribose 1-diphosphate [RHEA:10380]
Step 2 of 2: orotidine-5'-phosphate decarboxylase (EC 4.1.1.23). Genes: pyrF (H8S54_11540, A0A8I0DSC6)
  orotidine 5'-phosphate + H(+) = UMP + CO2 [RHEA:11596]

Not placed at a step:
Other members. Genes: pyrK (H8S54_11535, A0A8I0DSH1)
